Cell wall organisation > Casparian strip formation > regulatory protein (ESB1)
Schrenkiella parvula, MapMan bin assignment (PLAZA 5.0)

Identifier: 21.10.2
Parent bin: Cell wall organisation > Casparian strip formation

Genes assigned to this bin (2):
- Sp4g11530
- Sp1g06460
